EMBL GEMs Nocardiopsis chromatogenes YIM 90109: Lipids
Organism: Nocardiopsis chromatogenes YIM 90109
5 reactions and 5 genes.
The model file names no subsystems; reactions are grouped by the subsystem or pathway that their identifiers have in BiGG, VMH, KEGG or MetaCyc, so a group may be only a fragment of its pathway.

1. Acetyl CoA C acyltransferase  decanoyl CoA (ACACT5r_1), EC 2.3.1.16
   Acetyl-CoA + Decanoyl CoA <-> 3-Oxododecanoyl-CoA + CoA  (cytosol)
   Genes: WP_017626790.1

2. Acetyl CoA C acyltransferase  dodecanoyl CoA (ACACT6r_1)
   Acetyl-CoA + Dodecanoyl CoA n C120CoA <-> 3-Oxotetradecanoyl-CoA + CoA  (cytosol)
   Genes: WP_017626790.1

3. Acyl CoA dehydrogenase  2 methylbutnoyl CoA (ACOAD20), EC 1.3.99.2
   O2 + 2 2-Methylbutanoyl-CoA -> 2 H2O + 2 Trans-2-Methylbut-2-enoyl-CoA  (cytosol)
   Genes: WP_017627247.1 or WP_017627459.1

4. Acyl CoA dehydrogenase  decanoyl CoA (ACOAD4_1), EC 1.1.1, 1.3.99.3
   NAD+ + Decanoyl CoA <-> Trans-Dec-2-enoyl-CoA + H+ + NADH  (cytosol)
   Genes: WP_017622890.1 or WP_017625434.1

5. Acyl CoA dehydrogenase  dodecanoyl CoA (ACOAD5_1)
   NAD+ + Dodecanoyl CoA n C120CoA <-> H+ + NADH + Trans Dodec 2 enoyl CoA  (cytosol)
   Genes: WP_017622890.1 or WP_017625434.1